Organism: Physcomitrium patens
Source: MapMan bin assignment (MapMan store resource 542)

Genes assigned to this bin (4):
pp3c10_19650v3.1, pp3c10_19740v3.1, pp3c3_32980v3.1, pp3c3_33010v3.1

MapMan bin: Multi-process regulation > ROP-GTPase regulatory system > guanine nucleotide dissociation inhibitor (RopGDI)
Identifier: 27.5.4
Parent bin: Multi-process regulation > ROP-GTPase regulatory system
